MapMan bin: amino acid metabolism > synthesis > serine-glycine-cysteine group > serine > phosphoglycerate dehydrogenase
Species: Physcomitrium patens
Database: MapMan bin assignment (MapMan 3, cosmoss V1.6)
Identifier: 13.1.5.1.1
Parent bin: amino acid metabolism > synthesis > serine-glycine-cysteine group > serine

Genes assigned to this bin (11):
- Pp1s133_69V6.1
- Pp1s87_117V6.1
- Pp1s38_238V6.2
- Pp1s2_522V6.2
- Pp1s38_238V6.1
- Pp1s11_357V6.1
- Pp1s11232_1V6.1
- Pp1s11_357V6.2
- Pp1s2_522V6.1
- Pp1s38_238V6.3
- Pp1s1_504V6.1
